# Lipoic acid metabolism - Streptococcus iners
KEGG pathway sins00785
Organism: Streptococcus iners (Prokaryotes > Bacteria > Bacilli > Streptococcus)
The steps and any description are KEGG's general ones. This genome's genes are matched to them by orthology.
Only part of this genome's gene assignments is listed here.
Class: Metabolism > Metabolism of cofactors and vitamins

Reactions:
* [Dihydrolipoyllysine-residue acetyltransferase] S-acetyldihydrolipoyllysine => Acetyl-CoA + Enzyme N6-(dihydrolipoyl)lysine. Acetyl-CoA + Enzyme N6-(dihydrolipoyl)lysine <=> CoA + [Dihydrolipoyllysine-residue acetyltransferase] S-acetyldihydrolipoyllysine (R02569, EC 2.3.1.12). Catalysed by pyruvate dehydrogenase E2 component (dihydrolipoyllysine-residue acetyltransferase): PW252_09440.
* Enzyme N6-(dihydrolipoyl)lysine <=> Enzyme N6-(lipoyl)lysine. Enzyme N6-(dihydrolipoyl)lysine + NAD+ <=> Enzyme N6-(lipoyl)lysine + NADH + H+ (R07618, EC 1.8.1.4). Catalysed by dihydrolipoyl dehydrogenase: lpdA (PW252_09435).
* Dihydrolipoylprotein <=> Lipoylprotein. Dihydrolipoylprotein + NAD+ <=> Lipoylprotein + NADH + H+ (R03815, EC 1.8.1.4). Catalysed by dihydrolipoyl dehydrogenase: lpdA.
* (R)-Lipoate => Lipoyl-AMP. ATP + (R)-Lipoate <=> Diphosphate + Lipoyl-AMP (R07770, EC 6.3.1.20). Catalysed by lipoate---protein ligase: PW252_09425.
* Octanoic acid => [Lipoyl-carrier protein E2]-N6-octanoyl-L-lysine. ATP + Octanoic acid + Lipoyl-carrier protein E2 <=> [Lipoyl-carrier protein E2]-N6-octanoyl-L-lysine + AMP + Diphosphate (R12429, EC 6.3.1.20). Catalysed by lipoate---protein ligase: PW252_09425.
* (R)-Lipoate => Lipoylprotein. ATP + (R)-Lipoate + Glycine cleavage system H <=> Lipoylprotein + AMP + Diphosphate (R12433, EC 6.3.1.20). Catalysed by lipoate---protein ligase: PW252_09425.
* Dihydrolipoate => Dihydrolipoyl-AMP. ATP + Dihydrolipoate <=> Dihydrolipoyl-AMP + Diphosphate (R12434). Catalysed by lipoate---protein ligase: PW252_09425.
* (R)-Lipoate => Enzyme N6-(lipoyl)lysine. ATP + (R)-Lipoate + Lipoyl-carrier protein E2 <=> Enzyme N6-(lipoyl)lysine + AMP + Diphosphate (R12449, EC 6.3.1.20). Catalysed by lipoate---protein ligase: PW252_09425.
